# Coenzyme metabolism > chlorophyll metabolism > chlorophyll biosynthesis > Mg-protoporphyrin IX monomethylester cyclase complex > scaffolding component LCAA

Organism: Lotus japonicus
Source: MapMan bin assignment (MapMan store resource 543)

Genes assigned to this bin (1):
- lotjagi6g1v0046300

Identifier: 7.13.1.3.2
Parent bin: Coenzyme metabolism > chlorophyll metabolism > chlorophyll biosynthesis > Mg-protoporphyrin IX monomethylester cyclase complex
